Peptidoglycan biosynthesis in Helicobacter canadensis MIT 98-5491

Class: Cell wall biogenesis. Proteins placed by automatic annotation (unreviewed entries).

Member: D-alanine--D-alanine ligase (EC 6.3.2.4). Genes: ddl (HCAN_1466, C5ZYF3)
  2 D-alanine + ATP = D-alanyl-D-alanine + ADP + phosphate + H(+) [RHEA:11224]
Member: UDP-N-acetylmuramate dehydrogenase (EC 1.3.1.98). Genes: murB (HCAN_0452, C5ZYR1)
  UDP-N-acetyl-alpha-D-muramate + NADP(+) = UDP-N-acetyl-3-O-(1-carboxyvinyl)-alpha-D-glucosamine + NADPH + H(+) [RHEA:12248]
Member: glutamate racemase (EC 5.1.1.3). Genes: murI (HCAN_1048, C5ZX93)
  L-glutamate = D-glutamate [RHEA:12813]
Member: UDP-N-acetylglucosamine 1-carboxyvinyltransferase (EC 2.5.1.7). Genes: murA (HCAN_1383, C5ZY70)
  phosphoenolpyruvate + UDP-N-acetyl-alpha-D-glucosamine = UDP-N-acetyl-3-O-(1-carboxyvinyl)-alpha-D-glucosamine + phosphate [RHEA:18681]
Member: UDP-N-acetylmuramate--L-alanine ligase (EC 6.3.2.8). Genes: murC (HCAN_0132, C5ZVI1)
  UDP-N-acetyl-alpha-D-muramate + L-alanine + ATP = UDP-N-acetyl-alpha-D-muramoyl-L-alanine + ADP + phosphate + H(+) [RHEA:23372]
Member: UDP-N-acetylmuramoyl-L-alanyl-D-glutamate--2,6-diaminopimelate ligase (EC 6.3.2.13). Genes: murE (HCAN_1493, C5ZYI0)
  UDP-N-acetyl-alpha-D-muramoyl-L-alanyl-D-glutamate + meso-2,6-diaminopimelate + ATP = UDP-N-acetyl-alpha-D-muramoyl-L-alanyl-gamma-D-glutamyl-meso-2,6-diaminopimelate + ADP + phosphate + H(+) [RHEA:23676]
Member: peptidoglycan glycosyltransferase (EC 2.4.99.28). Genes: pbp1A (HCAN_1099, C5ZXE3)
  [GlcNAc-(1->4)-Mur2Ac(oyl-L-Ala-gamma-D-Glu-L-Lys-D-Ala-D-Ala)](n)-di-trans,octa-cis-undecaprenyl diphosphate + beta-D-GlcNAc-(1->4)-Mur2Ac(oyl-L-Ala-gamma-D-Glu-L-Lys-D-Ala-D-Ala)-di-trans,octa-cis-undecaprenyl diphosphate = [GlcNAc-(1->4)-Mur2Ac(oyl-L-Ala-gamma-D-Glu-L-Lys-D-Ala-D-Ala)](n+1)-di-trans,octa-cis-undecaprenyl diphosphate + di-trans,octa-cis-undecaprenyl diphosphate + H(+) [RHEA:23708]
Member: phospho-N-acetylmuramoyl-pentapeptide-transferase (EC 2.7.8.13). Genes: mraY (HCAN_1337, C5ZY27)
  UDP-N-acetyl-alpha-D-muramoyl-L-alanyl-gamma-D-glutamyl-meso-2,6-diaminopimeloyl-D-alanyl-D-alanine + di-trans,octa-cis-undecaprenyl phosphate = di-trans,octa-cis-undecaprenyl diphospho-N-acetyl-alpha-D-muramoyl-L-alanyl-D-glutamyl-meso-2,6-diaminopimeloyl-D-alanyl-D-alanine + UMP [RHEA:28386]
Member: undecaprenyldiphospho-muramoylpentapeptide beta-N-acetylglucosaminyltransferase (EC 2.4.1.227). Genes: murG (HCAN_0973, C5ZX19)
  di-trans,octa-cis-undecaprenyl diphospho-N-acetyl-alpha-D-muramoyl-L-alanyl-D-glutamyl-meso-2,6-diaminopimeloyl-D-alanyl-D-alanine + UDP-N-acetyl-alpha-D-glucosamine = di-trans,octa-cis-undecaprenyl diphospho-[N-acetyl-alpha-D-glucosaminyl-(1->4)]-N-acetyl-alpha-D-muramoyl-L-alanyl-D-glutamyl-meso-2,6-diaminopimeloyl-D-alanyl-D-alanine + UDP + H(+) [RHEA:31227]
Other members. Genes: HCAN_0787 (C5ZWI3), murD (HCAN_1338, C5ZY28), murJ (HCAN_1514, C5ZYK1)
